D-alanine biosynthesis in Schaalia dentiphila ATCC 17982

Class: Amino-acid biosynthesis. Proteins placed by automatic annotation (unreviewed entries).

Sub-pathway: D-alanine from L-alanine
Step 1 of 1: alanine racemase (EC 5.1.1.1). Genes: alr (ACTODO_00299, A7B9J7)
  L-alanine = D-alanine [RHEA:20249]
